Pathway: Plant-pathogen interaction - Typha angustifolia (narrow-leaf cattail)
KEGG pathway tang04626
Organism: Typha angustifolia (narrow-leaf cattail) (Eukaryotes > Plants > Monocots > Cattail family)
Derived from the reference map by orthology, which does not show that the pathway is active here.
Only part of this genome's gene assignments is listed here.
Class: Organismal Systems > Environmental adaptation

Interactions and regulation (reference wiring, genes placed by orthology)
  Key: -> activation, -| inhibition, => induced expression, =| repressed expression, --- binding, -+- dissociation, ..> indirect effect, -/- lost interaction, ... state change.
  Calcium cation -> 140761724 [CALM] group (140761724 [CALM], 140777056 [CALM], 140759358 [CML], 140765198 [CML], 140770812 [CML], 140772180 [CML], 140774404 [CML], 140775774 [CML], 140775888 [CML]); 140761217 [CPK] group (140761217 [CPK], 140761966 [CPK], 140766721 [CPK], 140768624 [CPK], 140773037 [CPK], 140776108 [CPK], 140776593 [CPK]); 140764810 [RBOH]
  Calcium cation -> 140764956 [MPK3] (indirect effect)
  140761217 [CPK] group -> 140764810 [RBOH] (phosphorylation)
  140761724 [CALM] group -> 140770064 [NOA1]
  140771223 [MAP2K1] -> 140764956 [MPK3] (indirect effect)
  140760105 [MKK4_5] -> 140764956 [MPK3] (phosphorylation)
  140772003 [RIN4]/140773653 [RIN4] -> 140759612 [RPS2]/140762433 [RPS2] (dissociation)
  140759612 [RPS2]/140762433 [RPS2] -> the complex of 140763935 [HSP90A] group (140763935 [HSP90A], 140773105 [HSP90A], 140774636 [HSP90A], 140775186 [HSP90A], 140777411 [HSP90A]) + 140767543 [RAR1] (indirect effect)

Genes
  140778112: glycerol kinase [K00864; EC 2.7.1.30]
  140761724: calmodulin-3 [K02183]
  140777056: probable calcium-binding protein CML46 [K02183]
  140769182: elongation factor Tu, mitochondrial [K02358]
  140780121: elongation factor Tu, chloroplastic-like [K02358]
  140763935: heat shock protein 83 [K04079]
  140773105: heat shock protein 81-3-like [K04079]
  140774636: heat shock protein 83-like [K04079]
  140775186: heat shock protein 81-3 [K04079]
  140777411: heat shock protein 81-1 [K04079]
  140771223: mitogen-activated protein kinase kinase 1 [K04368; EC 2.7.12.2]
  140761217: calcium-dependent protein kinase 3 [K13412; EC 2.7.11.1]
  140761966: calcium-dependent protein kinase 26-like [K13412; EC 2.7.11.1]
  140766721: calcium-dependent protein kinase 26-like [K13412; EC 2.7.11.1]
  140768624: calcium-dependent protein kinase 1-like [K13412; EC 2.7.11.1]
  140773037: calcium-dependent protein kinase 27-like [K13412; EC 2.7.11.1]
  140776108: calcium-dependent protein kinase 2 [K13412; EC 2.7.11.1]
  140776593: calcium-dependent protein kinase 3-like [K13412; EC 2.7.11.1]
  140760105: mitogen-activated protein kinase kinase 5-like [K13413; EC 2.7.12.2]
  140772089: LRR receptor-like serine/threonine-protein kinase FLS2 [K13420; EC 2.7.11.1]
  140776418: WRKY transcription factor WRKY24-like [K13424]
  140770064: putative nitric oxide synthase [K13427]
  140761295: pathogenesis-related genes transcriptional activator PTI6-like [K13434]
  140775785: pathogenesis-related genes transcriptional activator PTI6-like [K13434]
  140764810: respiratory burst oxidase homolog protein C-like [K13447; EC 1.6.3.-, 1.11.1.-]
  140759358: calmodulin-like [K13448]
  140765198: probable calcium-binding protein CML15 [K13448]
  140770812: probable calcium-binding protein CML7 [K13448]
  140772180: calmodulin-like protein 3 [K13448]
  140774404: uncharacterized protein [K13448]
  140775774: putative calcium-binding protein CML19 [K13448]
  140775888: probable calcium-binding protein CML27 [K13448]
  140759213: pathogenesis-related protein 1A-like [K13449]
  140759321: pathogenesis-related protein PR-1 type-like [K13449]
  140759685: pathogenesis-related protein 1A-like [K13449]
  140763299: pathogenesis-related protein 1B-like [K13449]
  140772003: uncharacterized protein [K13456]
  140773653: RPM1-interacting protein 4-like [K13456]
  140767543: disease resistance protein [K13458]
  140759612: probable disease resistance protein At5g63020 [K13459]
  140762433: disease resistance protein RPS2-like [K13459]
  140761462: receptor-like protein EIX2 isoform X1 [K13466]
  140766870: chitin elicitor-binding protein [K13473]
  140769753: 3-ketoacyl-CoA synthase 17-like [K15397; EC 2.3.1.199]
  140769960: 3-ketoacyl-CoA synthase 4 [K15397; EC 2.3.1.199]
  140770926: 3-ketoacyl-CoA synthase 7-like [K15397; EC 2.3.1.199]
  140773411: 3-ketoacyl-CoA synthase 6-like isoform X1 [K15397; EC 2.3.1.199]
  140777172: 3-ketoacyl-CoA synthase 6-like [K15397; EC 2.3.1.199]
  140777787: 3-ketoacyl-CoA synthase 6-like [K15397; EC 2.3.1.199]
  140773108: probable WRKY transcription factor 2 [K18835]
  140772975: enhanced disease susceptibility 1 protein [K18875]
  140764956: mitogen-activated protein kinase 3 [K20536; EC 2.7.11.24]
